A KEGG organism pathway
Organism: Alteromonas naphthalenivorans (Prokaryotes > Bacteria > other Gammaproteobacteria > Alteromonas)
Genes are placed on KEGG's reference pathway by orthology. The organism may not use every step.

Interactions and regulation (reference wiring, genes placed by orthology)
- Key: -> activation, -| inhibition, => induced expression, =| repressed expression, --- binding, -+- dissociation, ..> indirect effect, -/- lost interaction, ... state change.
- ambt_12160 [glrK] -> ambt_12150 [glrR] (phosphorylation)
- ambt_05035 [crp] => ambt_19915 [zur]

Genes
- ambt_10790: Signal transduction histidine kinase [K10909; EC 2.7.13.3, 3.1.3.-]
- ambt_19860: RNA-binding protein Hfq [K03666]
- ambt_11645: anthranilate synthase component I [K01657; EC 4.1.3.27]
- ambt_11650: glutamine amido-transferase [K01658; EC 4.1.3.27]
- ambt_13835: rhamnosyltransferase [K12990; EC 2.4.1.-]
- ambt_11795: phospho-2-dehydro-3-deoxyheptonate aldolase [K01626; EC 2.5.1.54]
- ambt_12210: phospho-2-dehydro-3-deoxyheptonate aldolase [K01626; EC 2.5.1.54]
- ambt_12160: two-component system sensor kinase [K07711; EC 2.7.13.3]
- ambt_12150: two-component system response regulator [K07715]
- ambt_19515: glutamate decarboxylase putative [K01580; EC 4.1.1.15]
- ambt_01435: signal peptide prediction [K02055]
- ambt_14435: Extracellular ligand-binding receptor [K01999]
- ambt_13580: hypothetical protein [K20276]
- ambt_03890: hypothetical protein [K20276]
- ambt_04760: acyl-CoA synthetase [K01897; EC 6.2.1.3]
- ambt_14855: long-chain-fatty-acid--CoA ligase [K01897; EC 6.2.1.3]
- ambt_06045: AMP-binding protein [K01897; EC 6.2.1.3]
- ambt_05035: cyclic nucleotide-binding protein [K10914]
- ambt_19915: ferric uptake regulator family protein [K09823]
- ambt_18145: GTP cyclohydrolase II [K01497; EC 3.5.4.25]
- ambt_04355: riboflavin biosynthesis protein RibD [K11752; EC 3.5.4.26, 1.1.1.193]
- ambt_18055: acriflavin resistance protein [K18307]
- ambt_03285: RND efflux system outer membrane lipoprotein [K18139]
- ambt_15455: RND efflux system outer membrane lipoprotein [K18139]
- ambt_22235: inner membrane protein, 60 kDa [K03217]
- ambt_19135: cold-active serine alkaline protease [K14645; EC 3.4.21.-]
- ambt_14460: Acriflavin resistance protein [K12257]
- ambt_19670: Preprotein translocase subunit SecE [K03073]
- ambt_09470: protein-export membrane protein secG [K03075]
- secY (ambt_19070): preprotein translocase subunit SecY [K03076]
- yajC (ambt_03805): preprotein translocase subunit YajC [K03210]
- ambt_02245: preprotein translocase subunit SecA [K03070; EC 7.4.2.8]
- ambt_19445: signal recognition particle GTPase [K03110]
- ambt_16020: preprotein translocase subunit SecB [K03071]
- ambt_12310: signal recognition particle protein [K03106; EC 3.6.5.4]

This pathway is Quorum sensing - Alteromonas naphthalenivorans.
KEGG pathway alt02024
Class: Cellular Processes > Cellular community - prokaryotes
